Pathway: Starch and sucrose metabolism - Streptococcus urinalis
KEGG pathway surn00500
Organism: Streptococcus urinalis (Prokaryotes > Bacteria > Bacilli > Streptococcus)
Genes are placed on KEGG's reference pathway by orthology. The organism may not use every step.
Class: Metabolism > Carbohydrate metabolism

Glycogen biosynthesis, glucose-1P => glycogen/starch (module M00854, complete in this genome)
(1) D-Glucose 1-phosphate => UDP-glucose. UTP + D-Glucose 1-phosphate <=> Diphosphate + UDP-glucose (R00289, EC 2.7.7.9). Catalysed by UTP--glucose-1-phosphate uridylyltransferase: gtaB (NCTC13766_00136).
(2) UDP-glucose => Amylose. Reaction R00292. No gene is listed for this step.
(3) From the substrate of step 1: D-Glucose 1-phosphate => ADP-glucose. ATP + D-Glucose 1-phosphate <=> Diphosphate + ADP-glucose (R00948, EC 2.7.7.27). Catalysed by glucose-1-phosphate adenylyltransferase: glgC_1 (NCTC13766_00876), glgC_2 (NCTC13766_00877).
(4) ADP-glucose => Amylose. ADP-glucose + Amylose <=> ADP + Amylose (R02421, EC 2.4.1.21). Catalysed by starch synthase: glgA (NCTC13766_00878).
(5) Amylose <=> Starch (R02110, EC 2.4.1.18). Catalysed by 1,4-alpha-glucan branching enzyme: glgB (NCTC13766_00875).

Glycogen degradation, glycogen => glucose-6P (module M00855, complete in this genome)
(1) Starch => D-Glucose 1-phosphate. Starch + Orthophosphate <=> Amylose + D-Glucose 1-phosphate (R02111, EC 2.4.1.1). Catalysed by glycogen phosphorylase: malP_1 (NCTC13766_01411); 4-alpha-glucanotransferase: malQ (NCTC13766_01412); pullulanase: pulA (NCTC13766_00874).
(2) D-Glucose 1-phosphate <=> D-Glucose 6-phosphate (R08639, EC 5.4.2.2). Catalysed by phosphoglucomutase: pgcA_2 (NCTC13766_01213).

Further reactions
- D-Glucose => D-Glucose 6-phosphate. ATP + D-Glucose <=> ADP + D-Glucose 6-phosphate (R00299, EC 2.7.1.2). Catalysed by glucokinase: glcK (NCTC13766_00537).
- D-Glucose 6-phosphate <=> D-Fructose 6-phosphate (R00771, EC 5.3.1.9). Catalysed by glucose-6-phosphate isomerase: pgi (NCTC13766_00129).
- alpha,alpha'-Trehalose 6-phosphate => D-Glucose + D-Glucose 6-phosphate. H2O + alpha,alpha'-Trehalose 6-phosphate <=> D-Glucose + D-Glucose 6-phosphate (R00837, EC 3.2.1.93). Catalysed by trehalose-6-phosphate hydrolase: treA (NCTC13766_00067).
- alpha,alpha-Trehalose => alpha,alpha'-Trehalose 6-phosphate. alpha,alpha-Trehalose + Protein N(pi)-phospho-L-histidine <=> alpha,alpha'-Trehalose 6-phosphate + Protein histidine (R02780, EC 2.7.1.201). Catalysed by trehalose PTS system EIIBC or EIIBCA component: treB (NCTC13766_00066).
- Cellobiose => 6-Phospho-beta-D-glucosyl-(1,4)-D-glucose. Protein N(pi)-phospho-L-histidine + Cellobiose <=> Protein histidine + 6-Phospho-beta-D-glucosyl-(1,4)-D-glucose (R11172, EC 2.7.1.205). Catalysed by cellobiose PTS system EIIA component: celC (NCTC13766_01612); cellobiose PTS system EIIB component: celB (NCTC13766_01614); cellobiose PTS system EIIC component: lacE2 (NCTC13766_01610), gmuC (NCTC13766_01767).
- 6-Phospho-beta-D-glucosyl-(1,4)-D-glucose => D-Glucose 6-phosphate + D-Glucose. 6-Phospho-beta-D-glucosyl-(1,4)-D-glucose + H2O <=> D-Glucose + D-Glucose 6-phosphate (R00839, EC 3.2.1.86). Catalysed by 6-phospho-beta-glucosidase: celA (NCTC13766_01616), gmuD (NCTC13766_01766), arb (NCTC13766_01033), bglC_1 (NCTC13766_01054).
- Starch <=> Dextrin + Maltose (R02112, EC 3.2.1.1). Catalysed by alpha-amylase: amyS (NCTC13766_01603).
- Maltose 6'-phosphate => Maltose. Maltose 6'-phosphate + H2O <=> Maltose + Orthophosphate (R10486, EC 3.1.3.90). Catalysed by maltose 6'-phosphate phosphatase: NCTC13766_01911.
- Maltose => D-Glucose + Amylose. Amylose + n D-Glucose <=> n Maltose (R05196, EC 2.4.1.25). Catalysed by 4-alpha-glucanotransferase: malQ.
- Maltodextrin => Maltose. Maltodextrin + H2O <=> Maltose (R11262, EC 3.2.1.1). Catalysed by alpha-amylase: amyS.
- Sucrose => D-Glucose + D-Fructose. Sucrose + H2O <=> D-Fructose + D-Glucose (R00801, EC 3.2.1.26). Catalysed by beta-fructofuranosidase: scrB (NCTC13766_01771).
- D-Fructose => D-Fructose 6-phosphate. ATP + D-Fructose <=> ADP + D-Fructose 6-phosphate (R00760, EC 2.7.1.4). Catalysed by fructokinase: gmuE (NCTC13766_01769).
- Sucrose => Sucrose 6-phosphate. Sucrose + Protein N(pi)-phospho-L-histidine <=> Sucrose 6-phosphate + Protein histidine (R00811, EC 2.7.1.211). Catalysed by sucrose PTS system EIIBCA or EIIBC component: scrA (NCTC13766_01770).
- Sucrose 6-phosphate => D-Fructose + D-Glucose 6-phosphate. Sucrose 6-phosphate + H2O <=> D-Fructose + D-Glucose 6-phosphate (R03921, EC 3.2.1.26). Catalysed by beta-fructofuranosidase: scrB.
- Sucrose => D-Fructose + Dextran. Sucrose + Dextran <=> D-Fructose + Dextran (R02120, EC 2.4.1.5). Catalysed by dextransucrase: gtfB1_2 (NCTC13766_01777).

Modules complete in this genome
- Glycogen degradation, glycogen => glucose-6P (M00855)
- Glycogen biosynthesis, glucose-1P => glycogen/starch (M00854)
